One subsystem of EMBL GEMs Paraburkholderia sartisoli LMG 24000, a genome-scale metabolic model of Paraburkholderia sartisoli LMG 24000: 3 reactions and 5 genes.
The model file names no subsystems; reactions are grouped by the subsystem or pathway that their identifiers have in BiGG, VMH, KEGG or MetaCyc, so a group may be only a fragment of its pathway.

1. Acyl-CoA dehydrogenase (butanoyl-CoA), EC 1.3.99.2
   Crotonoyl-CoA + H+ + NADH → Butanoyl-CoA + NAD+  (cytosol)
   Genes: WP_090537105.1 or WP_090537884.1

2. Acyl-CoA dehydrogenase (hexanoyl-CoA), EC 1.3.1.44
   H+ + Trans-Hex-2-enoyl-CoA + NADH → Hexanoyl-CoA (n-C6:0CoA) + NAD+  (cytosol)
   Genes: WP_090537884.1

3. Fatty acid  CoA ligase  tetradecanoate
   ATP + CoA + Tetradecanoate (n-C14:0) → AMP + Diphosphate + Tetradecanoyl-CoA (n-C14:0CoA)  (cytosol)
   Genes: WP_090533952.1 or WP_090535097.1 or WP_090535292.1

Subsystem: Fatty Acid Degradation